Pathway: Apoptosis - multiple species - Hydra vulgaris (swiftwater hydra)
KEGG pathway hmg04215
Organism: Hydra vulgaris (swiftwater hydra) (Eukaryotes > Animals > other Eumetazoa > Cnidarians)
Projected from a reference pathway through KEGG orthologs, so not all of it need apply to this organism.
Class: Cellular Processes > Cell growth and death

Apoptosis is an evolutionarily conserved process used by multicellular organisms to developmentally regulate cell number or to eliminate cells that are potentially detrimental to the organism. The major players are caspases, caspase inhibitors, members of the Bcl-2 family of pro- and anti-apoptotic proteins and adaptors of the Ced-4/APAF-1 type. Mammals, by comparison with Caenorhabditis and Drosophila, exhibit highly complex extrinsic and intrinsic pathways for apoptosis induction. However, recent analyses of whole genome sequences from cnidarians (e.g. Hydra) suggest that the caspase and Bcl-2 families were already highly complex in cnidarians and that Caenorhabditis and Drosophila lost many of the genes involved in apoptosis.

Interactions and regulation (reference wiring, genes placed by orthology):
- LOC100206003/LOC100208118 activates casp8 group (casp8, LOC100203004, LOC100207763, LOC105843821, LOC105846973).
- casp8 group activates LOC100201678 group (LOC100201678, LOC100204696, LOC100205422, LOC100210019, LOC100210729).
- LOC100203447 inhibits LOC100199542 group (LOC100199542, LOC100202650, LOC100203138, LOC100203439) and LOC100208613/LOC100212122.
- LOC101239153 inhibits LOC101239010.
- LOC101239010 inhibits LOC101235218, LOC100201678 group and LOC100202915/LOC100208555/LOC105844712.
- LOC101235218 activates LOC100201678 group and LOC100202915/LOC100208555/LOC105844712.
- LOC100209441 activates LOC100210403.
- LOC100210403 activates LOC101235218.
- LOC100201400 indirectly activates LOC100210403.
- LOC101240653 activates LOC100206003/LOC100208118.

Genes:
- LOC100206003 (100206003): uncharacterized protein LOC100206003 isoform X1 [K02373]
- LOC100208118 (100208118): uncharacterized protein LOC100208118 isoform X1 [K02373]
- LOC100203004 (100203004): caspase-8 isoform X1 [K04398; EC 3.4.22.61]
- LOC100207763 (100207763): caspase-8 isoform X1 [K04398; EC 3.4.22.61]
- casp8 (100579132): caspase-8 [K04398; EC 3.4.22.61]
- LOC105843821 (105843821): caspase-7 isoform X1 [K04398; EC 3.4.22.61]
- LOC105846973 (105846973): caspase-7 isoform X1 [K04398; EC 3.4.22.61]
- LOC100201678 (100201678): caspase-3 isoform X1 [K04397; EC 3.4.22.60]
- LOC100204696 (100204696): caspase-3 [K04397; EC 3.4.22.60]
- LOC100205422 (100205422): caspase-7 isoform X1 [K04397; EC 3.4.22.60]
- LOC100210019 (100210019): caspase-6 [K04397; EC 3.4.22.60]
- LOC100210729 (100210729): CARD-caspase [K04397; EC 3.4.22.60]
- LOC100202915 (100202915): caspase-3-like [K02187; EC 3.4.22.56]
- LOC100208555 (100208555): caspase-3 isoform X1 [K02187; EC 3.4.22.56]
- LOC105844712 (105844712): caspase-3-like [K02187; EC 3.4.22.56]
- LOC100203447 (100203447): bcl-2-like protein 1-like [K04570]
- LOC100199542 (100199542): apoptosis regulator BAX isoform X1 [K02159]
- LOC100202650 (100202650): apoptosis regulator BAX-like [K02159]
- LOC100203138 (100203138): apoptosis regulator BAX [K02159]
- LOC100203439 (100203439): apoptosis regulator BAX [K02159]
- LOC100208613 (100208613): bcl-2 homologous antagonist/killer-like [K14021]
- LOC100212122 (100212122): uncharacterized protein LOC100212122 [K14021]
- LOC100209441 (100209441): cytochrome c [K08738]
- LOC100210403 (100210403): apoptotic protease-activating factor 1 isoform X1 [K02084]
- LOC101235218 (101235218): caspase-2-like [K04399; EC 3.4.22.62]
- LOC101239153 (101239153): serine protease HTRA2, mitochondrial isoform X1 [K08669; EC 3.4.21.108]
- LOC101239010 (101239010): baculoviral IAP repeat-containing protein 5.2 [K08731]
- LOC100201400 (100201400): stress-activated protein kinase JNK-like [K04440; EC 2.7.11.24]
- LOC105850921 (105850921): bcl-2-related ovarian killer protein isoform X1 [K02561]
- LOC101240653 (101240653): tumor necrosis factor receptor superfamily member 16-like precursor [K02583]
- LOC100205250 (100205250): beclin-1 isoform X1 [K08334]
- LOC100212685 (100212685): caspase-3-like [K04489; EC 3.4.22.-]
